Path2Models BMID000000140511: Terpenoid backbone biosynthesis
Organism: Taeniopygia guttata
16 reactions and 21 genes.
The model assigns no subsystems; reactions are grouped by the KEGG pathway of their KEGG reaction, so a group may be only a fragment of its pathway. Arrows are two-way because the pipeline did not curate directions.

- H(+) + CoA + (3S)-3-hydroxy-3-methylglutaryl-CoA(5-) <-> acetoacetyl-CoA(4-) + H2O + acetyl-CoA(4-) in the intracellular. acetyl-CoA:acetoacetyl-CoA C-acetyltransferase (thioester-hydrolysing, carboxymethyl-forming) (EC 2.3.3.10, 4.1.3.5), encoded by HMGCS2 or HMGCS1.
- CoA + acetoacetyl-CoA(4-) <-> 2 acetyl-CoA(4-) in the intracellular. Acetyl-CoA:acetyl-CoA C-acetyltransferase (EC 2.3.1.16, 2.3.1.9), encoded by ACAT1 or ACAT2.
- 2 H(+) + (3S)-3-hydroxy-3-methylglutaryl-CoA(5-) + 2 NADPH <-> CoA + (R)-mevalonate + 2 NADP(+) in the intracellular. (R)-Mevalonate:NADP+ oxidoreductase (CoA acylating) (EC 1.1.1.34), encoded by HMGCR.
- H(+) + (R)-5-phosphonatomevalonate(3-) + ADP <-> ATP + (R)-mevalonate in the intracellular. ATP:(R)-mevalonate 5-phosphotransferase (EC 2.7.1.36), encoded by 100229425 or MVK.
- Dimethylallyl diphosphate <-> Isopentenyl diphosphate in the intracellular. Isopentenyl-diphosphate delta3-delta2-isomerase (EC 5.3.3.2), encoded by IDI1.
- H(+) + CO(2) + ADP + Isopentenyl diphosphate + phosphate <-> ATP + (R)-Mevalonate-5-diphosphate in the intracellular. ATP:(R)-5-diphosphomevalonate carboxy-lyase (adding ATP; isopentenyl-diphosphate-forming) (EC 4.1.1.33), encoded by MVD.
- (R)-Mevalonate-5-diphosphate + ADP <-> H(+) + ATP + (R)-5-phosphonatomevalonate(3-) in the intracellular. ATP:(R)-5-phosphomevalonate phosphotransferase (EC 2.7.4.2), encoded by PMVK.
- Dimethylallyl diphosphate + Isopentenyl diphosphate <-> Geranyl diphosphate + diphosphate(3-) in the intracellular. GPPSYN-RXN (EC 2.5.1.1, 2.5.1.10, 2.5.1.29), encoded by FDPS or GGPS1.
- Geranyl diphosphate + Isopentenyl diphosphate <-> diphosphate(3-) + Farnesyl diphosphate in the intracellular. Geranyl-diphosphate:isopentenyl-diphosphate geranyltrans-transferase (EC 2.5.1.1, 2.5.1.10, 2.5.1.29), encoded by FDPS or GGPS1.
- Farnesyl diphosphate + Isopentenyl diphosphate <-> diphosphate(3-) + Geranylgeranyl diphosphate in the intracellular. trans,trans-Farnesyl-diphosphate:isopentenyl-diphosphate farnesyltranstransferase (EC 2.5.1.29), encoded by GGPS1.
- Farnesyl diphosphate + Isopentenyl diphosphate <-> diphosphate(3-) + Dehydrodolichol diphosphate in the intracellular. (2E,6E)-farnesyl-diphosphate:isopentenyl-diphosphate cistransferase (adding 10-55 isopentenyl units) (EC 2.5.1.87), encoded by DHDDS.
- H(+) + Farnesyl diphosphate + 7 Isopentenyl diphosphate <-> 7 diphosphate(3-) + all-trans-decaprenyl diphosphate in the intracellular. (2E,6E)-farnesyl-diphosphate:isopentenyl-diphosphate farnesyltranstransferase (adding 7 isopentenyl units) (EC 2.5.1.91), encoded by PDSS2 or PDSS1.
- Farnesyl diphosphate + Protein-cysteine <-> diphosphate(3-) + S-Farnesyl protein in the intracellular. farnesyl-diphosphate:protein-cysteine farnesyltransferase (EC 2.5.1.58), encoded by FNTA or FNTB.
- H2O + S-Farnesyl protein <-> a peptide + Protein C-terminal S-farnesyl-L-cysteine in the intracellular. CAAX protease (EC 3.4.22.-, 3.4.24.84), encoded by ZMPSTE24.
- S-adenosyl-L-homocysteine + Protein C-terminal S-farnesyl-L-cysteine methyl ester <-> S-adenosyl-L-methionine + Protein C-terminal S-farnesyl-L-cysteine in the intracellular. S-Adenosyl-L-methionine:protein-C-terminal-S-farnesyl-L-cysteine O-methyltransferase (EC 2.1.1.100), encoded by ICMT.
- H2O + dioxygen + S-(2E,6E)-farnesyl-L-cysteine <-> (2E,6E)-farnesal + hydrogen peroxide + L-cysteine zwitterion in the intracellular. S-(2E,6E)-farnesyl-L-cysteine oxidase (EC 1.8.3.5, 1.8.3.6), encoded by PCYOX1 or PCYOX1L.

Genes: ACAT1, ACAT2, HMGCS2, HMGCS1, 100229425, MVK, HMGCR, IDI1, MVD, PMVK, FDPS, GGPS1, DHDDS, PDSS2, PDSS1, FNTA, FNTB, ICMT, PCYOX1, PCYOX1L, ZMPSTE24